Organism: Achromobacter animicus. Proteins placed by automatic annotation (unreviewed entries).

Sub-pathway: dimethylallyl diphosphate from (2E)-4-hydroxy-3-methylbutenyl diphosphate
Step 1 of 1: 4-hydroxy-3-methylbut-2-enyl diphosphate reductase (EC 1.17.7.4). Genes: ispH (LMG26690_04005, A0A6S7AAD8)
  dimethylallyl diphosphate + 2 oxidized [2Fe-2S]-[ferredoxin] + H2O = (2E)-4-hydroxy-3-methylbut-2-enyl diphosphate + 2 reduced [2Fe-2S]-[ferredoxin] + 2 H(+) [RHEA:24825]
  isopentenyl diphosphate + 2 oxidized [2Fe-2S]-[ferredoxin] + H2O = (2E)-4-hydroxy-3-methylbut-2-enyl diphosphate + 2 reduced [2Fe-2S]-[ferredoxin] + 2 H(+) [RHEA:24488]

Pathway: dimethylallyl diphosphate biosynthesis (isoprenoid biosynthesis) in Achromobacter animicus.
